(S)-3-hydroxy-3-methylglutaryl-CoA degradation in Irena cyanogastra

Class: Metabolic intermediate metabolism. Proteins placed by automatic annotation (unreviewed entries).

Sub-pathway: acetoacetate from (S)-3-hydroxy-3-methylglutaryl-CoA
Step 1 of 1: hydroxymethylglutaryl-CoA lyase (EC 4.1.3.4). Genes: Hmgcl (IRECYA_R08083, A0A7K9Q8A4), Hmgcll1 (IRECYA_R12963, A0A7K9R712)
  (3S)-3-hydroxy-3-methylglutaryl-CoA = acetoacetate + acetyl-CoA [RHEA:24404]
